Organism: Micromonospora siamensis. Proteins placed by automatic annotation (unreviewed entries).

Sub-pathway: glycine from L-serine
Step 1 of 1: glycine hydroxymethyltransferase (EC 2.1.2.1). Genes: glyA (GA0074704_3842, A0A1C5IVY5), glyA (GA0074704_5250, A0A1C5JZK1)
  (6R)-5,10-methylene-5,6,7,8-tetrahydrofolate + glycine + H2O = (6S)-5,6,7,8-tetrahydrofolate + L-serine [RHEA:15481]

Pathway: glycine biosynthesis (amino-acid biosynthesis) in Micromonospora siamensis.
